# Chromatin organisation > post-translational histone modification > histone arginine methylation > TDRD3-TOP3B methyl-arginine reader complex > topoisomerase component TOP3b

Organism: Lolium perenne
Source: MapMan bin assignment (PLAZA 5.0)

Genes assigned to this bin (1):
- V3.Lp_chr5_0G15852

Identifier: 12.3.4.3.2
Parent bin: Chromatin organisation > post-translational histone modification > histone arginine methylation > TDRD3-TOP3B methyl-arginine reader complex
